Clusters of the STRING functional association network
Organism: Pyrococcus horikoshii OT3
Each line gives the genes, then the name.

PH1221, PH1722, PH1724, PH1726, PH1727 -> Leucine metabolic process, and HMGL-like
PH0726, PH1715, PH1716, PH1718, PH1720 -> Arginine biosynthesis
PH0039, PH0540, PH1089, PH1090, PH1091, PH1093 -> Selenocompound metabolism, and One-carbon metabolic process
PH0066, PH0232, PH0438, PH0670, PH0720, PH0721, PH0771, PH0781, PH0782, PH0937, PH0985, PH1020, PH1102, PH1150, PH1423, PH1733 -> Alanine, aspartate and glutamate metabolism, and Maleate isomerase/Arylmalonate decarboxylase
PH0066, PH0232, PH0438, PH0670, PH0720, PH0721, PH0771, PH0985, PH1102, PH1150, PH1733 -> Alanine, aspartate and glutamate metabolism
PH0438, PH0720, PH0721, PH0771, PH1102 -> Pyrimidine nucleobase biosynthetic process, and Asparagine synthase
PH0781, PH0782, PH0937, PH1020, PH1423 -> beta-Alanine metabolism, and Symport
PH0011, PH0012, PH0013, PH0014, PH0015, PH0182, PH0464, PH0947, PH0999, PH1074, PH1868 -> Nicotinate and nicotinamide metabolism
PH0182, PH0464, PH0947, PH0999, PH1074, PH1868 -> Nicotinate and nicotinamide metabolism
PH0011, PH0012, PH0013, PH0014, PH0015 -> Pyridine nucleotide biosynthesis, and Acetyltransferase (GNAT) domain
PH0083, PH0125, PH0211, PH0702, PH0794, PH1143, PH1513, PH1514, PH1515, PH1609, PH1992 -> Arginine and proline metabolism, and Cellular metabolic compound salvage
PH0083, PH0211, PH0794, PH1609, PH1992 -> Arginine and proline metabolism
PH0016, PH0037, PH0082, PH0092, PH0147, PH0191, PH0229, PH0272, PH0274, PH0275, PH0312, PH0457, PH0495, PH0520, PH0570, PH0589, PH0675, PH0676, PH0678, PH0679, PH0680, PH0681, PH0682, PH0684, PH0685, PH0759, PH0764, PH0765, PH0766, PH0834, PH1138, PH1218, PH1283, PH1284, PH1285, PH1286, PH1287, PH1306, PH1322, PH1387, PH1471, PH1517, PH1630, PH1645, PH1660, PH1661, PH1662, PH1663, PH1665, PH1666, PH1739, PH1788, PH1789, PH1830, PH1884, PH1928, PH1938, PH1942, PH1956 -> Glycolysis / Gluconeogenesis, and Valine, leucine and isoleucine degradation
PH0016, PH0037, PH0082, PH0092, PH0191, PH0229, PH0312, PH0457, PH0495, PH0520, PH0570, PH0589, PH0675, PH0676, PH0678, PH0679, PH0680, PH0681, PH0682, PH0684, PH0685, PH0759, PH0764, PH0765, PH0766, PH0834, PH1138, PH1218, PH1322, PH1387, PH1471, PH1517, PH1630, PH1645, PH1660, PH1661, PH1662, PH1663, PH1665, PH1666, PH1739, PH1788, PH1789, PH1830, PH1884, PH1928, PH1938, PH1942, PH1956 -> Glycolysis / Gluconeogenesis, and Oxidoreductase activity, acting on the aldehyde or oxo group of donors
PH0229, PH0675, PH0676, PH0678, PH0679, PH0680, PH0681, PH0682, PH0684, PH0685, PH0764, PH0765, PH0766, PH1138, PH1322, PH1471, PH1517, PH1660, PH1661, PH1662, PH1663, PH1665, PH1666, PH1739, PH1788, PH1789, PH1928 -> Pyruvate metabolism, and Oxidoreductase activity, acting on the aldehyde or oxo group of donors
PH0678, PH0679, PH0680, PH0681, PH0682, PH0684, PH0685, PH0766, PH1322, PH1517, PH1660, PH1661, PH1662, PH1663, PH1665, PH1666, PH1739, PH1788, PH1789, PH1928 -> Pyruvate metabolism, and 3-methyl-2-oxobutanoate dehydrogenase (ferredoxin) activity
PH0678, PH0679, PH0680, PH0681, PH0682, PH0684, PH0685, PH1322, PH1660, PH1661, PH1662, PH1663, PH1665, PH1666 -> Citrate cycle (TCA cycle), and 3-methyl-2-oxobutanoate dehydrogenase (ferredoxin) activity
PH1660, PH1661, PH1662, PH1663, PH1665, PH1666 -> Citrate cycle (TCA cycle)
PH0678, PH0679, PH0680, PH0681, PH0682, PH0684, PH0685 -> 3-methyl-2-oxobutanoate dehydrogenase (ferredoxin) activity, and Pyruvate synthase activity
PH0766, PH1517, PH1739, PH1788, PH1789, PH1928 -> Ligase-CoA domain, and ATP-grasp fold
PH0016, PH0082, PH0092, PH0191, PH0312, PH0457, PH0495, PH0570, PH0589, PH0759, PH0834, PH1218, PH1630, PH1645, PH1830, PH1884, PH1938, PH1942, PH1956 -> Glycolytic process, and Aldehyde-lyase activity
PH0082, PH0191, PH0457, PH0759, PH1218, PH1830, PH1884 -> Aldehyde-lyase activity, and Glycolysis
PH0016, PH0092, PH0312, PH0495, PH0570, PH0834, PH1630, PH1942 -> Pyruvate/Phosphoenolpyruvate kinase-like domain superfamily, and Enolase
PH0147, PH1283, PH1284, PH1285, PH1286, PH1287 -> Benzoate degradation, and Biotin
PH1041, PH1238, PH1275, PH1353, PH1683, PH1684 -> Mixed, incl. Molybdopterin oxidoreductase, and Malate dehydrogenase activity
PH0155, PH1349, PH1350, PH1352, PH1354, PH1355, PH1356, PH1375, PH1459, PH1462, PH1463, PH1464, PH1465, PH1467, PH1923 -> Mixed, incl. Amine-lyase activity, and glutaminyl-tRNA synthase (glutamine-hydrolyzing) activity
PH1354, PH1355, PH1356, PH1375, PH1923 -> Amine-lyase activity, and Diphosphotransferase activity
PH1459, PH1462, PH1463, PH1464, PH1467 -> glutaminyl-tRNA synthase (glutamine-hydrolyzing) activity, and Ribokinase/fructokinase
PH0069, PH0193, PH0348, PH0365, PH0369, PH0378, PH0380, PH0390, PH0413, PH0414, PH0416, PH0417, PH0420, PH0421, PH0422, PH0423, PH0424, PH0425, PH0426, PH0429, PH0430, PH0431, PH0432, PH0433, PH0434, PH0435, PH0436, PH0437, PH0439, PH0440, PH0442, PH0835, PH0923, PH0925, PH0926, PH0927, PH1022, PH1035, PH1210, PH1222, PH1223, PH1386, PH1512, PH1578, PH1579, PH1617, PH1618, PH1619, PH1697, PH1742, PH1843, PH1844, PH1845, PH1881, PH1882, PH1925 -> Mixed, incl. Amino sugar and nucleotide sugar metabolism, and Glycosyltransferase activity
PH0069, PH0193, PH0348, PH0365, PH0369, PH0378, PH0380, PH0390, PH0413, PH0414, PH0416, PH0417, PH0420, PH0421, PH0422, PH0423, PH0424, PH0425, PH0426, PH0429, PH0430, PH0835, PH0923, PH0925, PH0926, PH0927, PH1022, PH1035, PH1210, PH1222, PH1223, PH1386, PH1512, PH1578, PH1579, PH1617, PH1618, PH1619, PH1697, PH1742, PH1843, PH1844, PH1845, PH1881, PH1882, PH1925 -> Mixed, incl. Amino sugar and nucleotide sugar metabolism, and Polyketide sugar unit biosynthesis
PH0348, PH0378, PH0380, PH0390, PH0413, PH0414, PH0416, PH0417, PH0420, PH0421, PH0422, PH0423, PH0424, PH0425, PH0426, PH0429, PH0430, PH0923, PH0925, PH0926, PH0927, PH1022, PH1035, PH1210, PH1617, PH1618, PH1619, PH1697, PH1742, PH1925 -> Mixed, incl. Amino sugar and nucleotide sugar metabolism, and Polyketide sugar unit biosynthesis
PH0348, PH0378, PH0380, PH0390, PH0413, PH0414, PH0416, PH0417, PH0923, PH0925, PH0926, PH0927, PH1022, PH1035, PH1210, PH1617, PH1618, PH1619, PH1697, PH1742, PH1925 -> Amino sugar and nucleotide sugar metabolism, and Polyketide sugar unit biosynthesis
PH0378, PH0380, PH0390, PH0413, PH0414, PH0416, PH0417, PH1035, PH1210, PH1742, PH1925 -> Polyketide sugar unit biosynthesis, and NAD-dependent epimerase/dehydratase
PH0390, PH0413, PH0414, PH0416, PH0417 -> Polyketide sugar unit biosynthesis
PH2000, PH0001, PH0058, PH0060, PHS021, PH0528, PH0628, PH0633, PH0978, PH1095, PH1103, PHS032, PHS035, PHS037, PH1325, PH1483, PHS040, PH1496, PH1541, PH1542, PHS043, PH1629, PH1633, PH1634, PH1636, PH1640, PH1641, PH1642, PH1755, PH1756, PH1758, PH1759, PH1761, PH1763, PH1764, PHS047, PH1765, PH1766, PH1767, PH1768, PH1770, PHS048, PH1772, PH1773, PH1775, PHS049, PH1776, PH1777, PHS052, PH1899, PHS057, PH1940, PH1998, PH1999 -> Ribosome
PH0923, PH0925, PH0926, PH0927, PH1022, PH1697 -> Fructose and mannose metabolism
PH0421, PH0422, PH0423, PH0424, PH0425, PH0426 -> Mixed, incl. Nucleotidyltransferase superfamily, and Polysaccharide biosynthesis protein
PH2000, PH0001, PH0058, PH0060, PH0633, PH0978, PH1095, PH1103, PHS032, PHS035, PHS037, PH1325, PH1483, PHS040, PH1496, PH1541, PH1542, PHS043, PH1629, PH1633, PH1634, PH1636, PH1640, PH1641, PH1755, PH1756, PH1758, PH1759, PH1761, PH1763, PH1764, PHS047, PH1765, PH1766, PH1767, PH1768, PH1770, PHS048, PH1772, PH1773, PH1775, PHS049, PH1777, PHS052, PH1899, PHS057, PH1940, PH1998, PH1999 -> Ribosome
PH0069, PH0193, PH0365, PH0369, PH0835, PH1222, PH1223, PH1386, PH1512, PH1578, PH1579, PH1843, PH1844, PH1845, PH1881, PH1882 -> Mixed, incl. Glycoside hydrolase families 57/38, central domain superfamily, and Galactose metabolic process
PH0069, PH0193, PH1222, PH1223, PH1386, PH1512 -> Starch and sucrose metabolism, and Six-hairpin glycosidase superfamily
